Organism: Mesorhizobium sangaii. Proteins placed by automatic annotation (unreviewed entries).

Other members. Genes: HNQ71_006663 (A0A841PF53), HNQ71_006612 (A0A841PJT9), HNQ71_006664 (A0A841PYQ6)

Pathway: Fe-Mo cofactor biosynthesis (cofactor biosynthesis) in Mesorhizobium sangaii.
